Brucella abortus 47964

Carbohydrate-active enzymes of this genome, by CAZy family (locus or protein name [GenBank protein]).
Taxonomy ID: 235
Lineage: cellular organisms; Bacteria; Pseudomonadati; Pseudomonadota; Alphaproteobacteria; Hyphomicrobiales; Brucellaceae; Brucella/Ochrobactrum group; Brucella; Brucella melitensis group
Glycoside Hydrolases (GH) in 19 proteins; GlycosylTransferases (GT) in 25 proteins; Carbohydrate Esterases (CE) in 3 proteins; Carbohydrate-Binding Modules (CBM) in 2 proteins

GH3 (1): NBV99_08725 (NagZ) [URR65746.1]
GH23 (3): NBV99_06060 [URR65276.1]; NBV99_02280 [URR66635.1]; NBV99_09820 [URR67342.1]
GH25 (2): NBV99_06040 [URR65272.1]; NBV99_15810 [URR67633.1]
GH26 (2): NBV99_00830 [URR66392.1]; NBV99_15535 [URR67583.1]
GH73 (1): NBV99_00175 [URR66271.1]
GH102 (1): NBV99_03125 [URR66790.1]
GH103 (4): NBV99_06035 [URR65271.1]; NBV99_04295 [URR66999.1]; NBV99_12610 [URR68027.1]; NBV99_02450 [URR66665.1]
GH108 (2): NBV99_08225 [URR65666.1]; NBV99_08835 [URR65766.1]
GHnc (3): NBV99_07160 [URR65473.1]; NBV99_11975 [URR67913.1]; NBV99_12605 [URR68026.1]
GT2 (6): NBV99_12770 [URR68056.1]; NBV99_12905 [URR68082.1]; NBV99_11465 [URR66219.1]; NBV99_15550 [URR67586.1]; NBV99_00815 [URR66389.1]; NBV99_08465 [URR65697.1]
GT4 (5): NBV99_08235 [URR65668.1]; NBV99_10330 [URR66029.1]; NBV99_10375 [URR67350.1]; NBV99_05770 [URR67253.1]; NBV99_09180 (fragment) [URR65827.1]
GT19 (1): NBV99_07410 (LpxB) [URR65521.1]
GT25 (2): NBV99_05315 [URR67171.1]; NBV99_11345 [URR66198.1]
GT25+GT121 (1): NBV99_09960 [URR67345.1]
GT28 (1): NBV99_06115 (MurG) [URR65286.1]
GT30 (1): NBV99_13275 (WaaA) [URR68146.1]
GT32 (1): NBV99_07580 (fragment) [URR65555.1]
GT51 (3): NBV99_04520 (MtgA) [URR67038.1]; NBV99_08550 [URR65714.1]; NBV99_10120 [URR65991.1]
GT119 (1): NBV99_06110 (FtsW) [URR65285.1]
GTnc (2): NBV99_08240 [URR65669.1]; NBV99_11030 (fragment) [URR66143.1]
CE4 (1): NBV99_11225 (PuuE) [URR66176.1]
CE9 (1): NBV99_13810 (NagA) [URR68242.1]
CE11 (1): NBV99_06150 (LpxC) [URR65293.1]
CBM50 (2): NBV99_08680 [URR65737.1]; NBV99_10795 [URR66102.1]